Protein translocation > peroxisome > importomer translocation system > receptor export system
Oryza brachyantha, MapMan bin assignment (PLAZA 5.0)

Identifier: 23.4.1.5
Parent bin: Protein translocation > peroxisome > importomer translocation system
Child terms with annotated genes: Protein translocation > peroxisome > importomer translocation system > receptor export system > Pex1-Pex6 subcomplex (2); Protein translocation > peroxisome > importomer translocation system > receptor export system > PEX1-PEX6 membrane anchor component PEX26 (1)

Protein translocation > peroxisome > importomer translocation system > receptor export system > Pex1-Pex6 subcomplex (2):
- LOC102705838 (peroxisome biogenesis protein 1)
- OB04G32330

Protein translocation > peroxisome > importomer translocation system > receptor export system > PEX1-PEX6 membrane anchor component PEX26 (1):
- LOC102709571 (protein APEM9)
